Tricarboxylic acid cycle in Pteropus vampyrus

Class: Carbohydrate metabolism. Proteins placed by automatic annotation (unreviewed entries).

Sub-pathway: isocitrate from oxaloacetate
Step 1 of 2: citrate synthase (unknown stereospecificity) (EC 2.3.3.16); citrate (Si)-synthase (EC 2.3.3.1). Genes: CS (A0A6P3R1N3)
  oxaloacetate + acetyl-CoA + H2O = citrate + CoA + H(+) [RHEA:16845]
Step 2 of 2: aconitate hydratase (EC 4.2.1.3). Genes: ACO2 (A0A6P3QWC8)
  citrate = D-threo-isocitrate [RHEA:10336]

Sub-pathway: succinyl-CoA from 2-oxoglutarate (dehydrogenase route)
Step 1 of 1: dihydrolipoyllysine-residue succinyltransferase (EC 2.3.1.61). Genes: DLST (A0A6P3QUC0)
  N(6)-[(R)-dihydrolipoyl]-L-lysyl-[protein] + succinyl-CoA = N(6)-[(R)-S(8)-succinyldihydrolipoyl]-L-lysyl-[protein] + CoA [RHEA:15213]

Sub-pathway: succinate from succinyl-CoA (ligase route)
Step 1 of 1: succinate--CoA ligase (ADP-forming) (EC 6.2.1.5). Genes: SUCLA2 (A0A6P3R2F2)
  succinate + ATP + CoA = succinyl-CoA + ADP + phosphate [RHEA:17661]
Step 1 of 1: succinate--CoA ligase (ADP-forming) (EC 6.2.1.5); succinate--CoA ligase (GDP-forming) (EC 6.2.1.4). Genes: SUCLG1 (A0A6P3QXU8)
  succinate + ATP + CoA = succinyl-CoA + ADP + phosphate [RHEA:17661]
  GTP + succinate + CoA = succinyl-CoA + GDP + phosphate [RHEA:22120]
Step 1 of 1: succinate--CoA ligase (GDP-forming) (EC 6.2.1.4). Genes: SUCLG2 (A0A6P3QA35)
  GTP + succinate + CoA = succinyl-CoA + GDP + phosphate [RHEA:22120]

Sub-pathway: fumarate from succinate (eukaryal route)
Step 1 of 1: succinate dehydrogenase (EC 1.3.5.1). Genes: SDHA (A0A6P6BKC5)
  a quinone + succinate = fumarate + a quinol [RHEA:40523]
  (R)-malate + a quinone = enol-oxaloacetate + a quinol [RHEA:79827]
  (S)-malate + a quinone = enol-oxaloacetate + a quinol [RHEA:79831]
  a ubiquinone + succinate = a ubiquinol + fumarate [RHEA:13713]
Step 1 of 1: succinate dehydrogenase (EC 1.3.5.1). Genes: SDHB (A0A6P3QR12)
  a quinone + succinate = fumarate + a quinol [RHEA:40523]
  (S)-malate + a quinone = enol-oxaloacetate + a quinol [RHEA:79831]
  (R)-malate + a quinone = enol-oxaloacetate + a quinol [RHEA:79827]

Sub-pathway: (S)-malate from fumarate
Step 1 of 1: fumarate hydratase (EC 4.2.1.2). Genes: FH (A0A6P3RJA0)
  (S)-malate = fumarate + H2O [RHEA:12460]

Not placed at a step:
Other members. Genes: SUCLA2 (A0A6P6D1R3)
